L-valine biosynthesis in Corallococcus aberystwythensis

Class: Amino-acid biosynthesis. Proteins placed by automatic annotation (unreviewed entries).

Sub-pathway: L-valine from pyruvate
Step 4 of 4: branched-chain-amino-acid transaminase (EC 2.6.1.42). Genes: ilvE (D7W81_06810, A0A3A8R9A1)
  L-isoleucine + 2-oxoglutarate = (S)-3-methyl-2-oxopentanoate + L-glutamate [RHEA:24801]
  L-valine + 2-oxoglutarate = 3-methyl-2-oxobutanoate + L-glutamate [RHEA:24813]
  L-leucine + 2-oxoglutarate = 4-methyl-2-oxopentanoate + L-glutamate [RHEA:18321]
